Pathway: Phenylalanine metabolism - Actinokineospora auranticolor
KEGG pathway aaur00360
Organism: Actinokineospora auranticolor (Prokaryotes > Bacteria > Actinomycetota > Actinokineospora)
Genes are placed on KEGG's reference pathway by orthology. The organism may not use every step.
Only part of this genome's gene assignments is listed here.
Class: Metabolism > Amino acid metabolism

## Reactions
Phenylacetyl-CoA => 2-(1,2-Epoxy-1,2-dihydrophenyl)acetyl-CoA. Phenylacetyl-CoA + Oxygen + NADPH + H+ <=> 2-(1,2-Epoxy-1,2-dihydrophenyl)acetyl-CoA + H2O + NADP+ (R09838, EC 1.14.13.149). Catalysed by ring-1,2-phenylacetyl-CoA epoxidase subunit PaaA: paaA (V5P93_006913); ring-1,2-phenylacetyl-CoA epoxidase subunit PaaB: paaB (V5P93_006912); ring-1,2-phenylacetyl-CoA epoxidase subunit PaaC: paaC (V5P93_006911); ring-1,2-phenylacetyl-CoA epoxidase subunit PaaD: paaJ (V5P93_006910); ring-1,2-phenylacetyl-CoA epoxidase subunit PaaE: paaK (V5P93_006909).
2-Oxepin-2(3H)-ylideneacetyl-CoA => 3-Oxo-5,6-dehydrosuberyl-CoA semialdehyde. 2-Oxepin-2(3H)-ylideneacetyl-CoA + H2O <=> 3-Oxo-5,6-dehydrosuberyl-CoA semialdehyde (R09836, EC 3.3.2.12). Catalysed by oxepin-CoA hydrolase / 3-oxo-5,6-dehydrosuberyl-CoA semialdehyde dehydrogenase: paaZ (V5P93_002671).
3-Oxo-5,6-dehydrosuberyl-CoA semialdehyde => 3-Oxo-5,6-dehydrosuberyl-CoA. 3-Oxo-5,6-dehydrosuberyl-CoA semialdehyde + NADP+ + H2O <=> 3-Oxo-5,6-dehydrosuberyl-CoA + NADPH + H+ (R09820, EC 1.2.1.91). Catalysed by oxepin-CoA hydrolase / 3-oxo-5,6-dehydrosuberyl-CoA semialdehyde dehydrogenase: paaZ.
5-Carboxy-2-pentenoyl-CoA => (3S)-3-Hydroxyadipyl-CoA. 5-Carboxy-2-pentenoyl-CoA + H2O <=> (3S)-3-Hydroxyadipyl-CoA (R06942, EC 4.2.1.17). Catalysed by enoyl-CoA hydratase: V5P93_001639.
Phenylacetyl-CoA => Phenylacetic acid. Phenylacetyl-CoA + H2O <=> Phenylacetic acid + CoA (R09840, EC 3.1.2.-). Catalysed by acyl-CoA thioesterase: paaI (V5P93_004710).
Phenylpyruvate <=> L-Phenylalanine. L-Phenylalanine + 2-Oxoglutarate <=> Phenylpyruvate + L-Glutamate (R00694, EC 2.6.1.9). Catalysed by histidinol-phosphate aminotransferase: V5P93_003158.
2-Phenylacetamide => Phenylacetic acid. 2-Phenylacetamide + H2O <=> Phenylacetic acid + Ammonia (R02540, EC 3.5.1.4). Catalysed by amidase: V5P93_003868.
L-Phenylalanine => 2-Phenylacetamide. L-Phenylalanine + Oxygen <=> 2-Phenylacetamide + CO2 (R00698, EC 1.11.1.21). Catalysed by catalase-peroxidase: katG (V5P93_002417), katG (V5P93_003673).
Phenethylamine <=> Phenylacetaldehyde. Phenethylamine + Oxygen + H2O <=> Phenylacetaldehyde + Ammonia + Hydrogen peroxide (R02613, EC 1.4.3.21). Catalysed by primary-amine oxidase: V5P93_002517.
